Flp/Tad pili in Nitrobacter hamburgensis X14

Genome GCF_000013885.1 (Alphaproteobacteria); 10 of 12 orthologous groups present.

- CpaA, Flp/Tad pilus assembly peptidase CpaA/TadV (COG4960): NHAM_RS02050 (WP_011508988.1, 174 aa)
- CpaB, Flp/Tad pilus assembly protein CpaB/RcpC (COG3745): NHAM_RS02045 (WP_011508987.1, 260 aa)
- CpaC, Flp/Tad pilus assembly secretin CpaC/RcpA (COG4964): NHAM_RS02040 (WP_011508986.1, 486 aa), NHAM_RS02065 (WP_011508990.1, 161 aa)
- CpaE, Flp/Tad pilus assembly ATPase CpaE/TadZ, contains N-terminal REC/TadZ_N domain (COG4963): NHAM_RS02030 (WP_011508984.1, 422 aa)
- CpaF, Flp/Tad pilus assembly ATPase CpaF/TadA (COG4962): NHAM_RS02025 (WP_011508983.1, 489 aa), NHAM_RS22620 (WP_041359641.1, 352 aa), NHAM_RS23285 (WP_041359818.1, 322 aa)
- Flp, Flp/Tad pilus pilin protein Flp (COG3847): NHAM_RS02060 (WP_011508989.1, 56 aa), NHAM_RS07180 (WP_011509919.1, 54 aa)
- TadB, Flp/Tad pilus assembly platform protein TadB (COG4965): NHAM_RS02020 (WP_011508982.1, 324 aa)
- TadC, Flp/Tad pilus assembly platform protein TadC (COG2064): NHAM_RS02015 (WP_011508981.1, 325 aa)
- TadD, Flp/Tad pilus assembly pilotin TadD, contains TPR repeats (COG5010): NHAM_RS02010 (WP_011508980.1, 269 aa), NHAM_RS11055 (WP_011510642.1, 446 aa), NHAM_RS16485 (WP_011511608.1, 593 aa)
- TadE, Flp/Tad pilus assembly protein TadE/TadG (TadG includes C-terminal von Willebrand factor A (vWFA) domain) (COG4961): NHAM_RS02070 (WP_011508991.1, 189 aa), NHAM_RS02075 (WP_011508992.1, 204 aa), NHAM_RS12345 (WP_011510881.1, 483 aa), NHAM_RS16185 (WP_011511548.1, 147 aa)
Not found in this genome: RcpB (COG6008), TadF (COG6007)
